Alanine and Aspartate Metabolism in Bellilinea caldifistulae GOMI 1
Subsystem of EMBL GEMs Bellilinea caldifistulae GOMI 1, a genome-scale metabolic model of Bellilinea caldifistulae GOMI 1. It holds 7 reactions and 9 genes.
The model file names no subsystems; reactions are grouped by the subsystem or pathway that their identifiers have in BiGG, VMH, KEGG or MetaCyc, so a group may be only a fragment of its pathway.

1. Alanine racemase (ALAR), EC 5.1.1.1
   L-Alanine <-> D-Alanine  (cytosol)
   Genes: WP_061915468.1

2. L-alanine transaminase (ALATA_L), EC 2.6.1.2
   2-Oxoglutarate + L-Alanine <-> L-Glutamate + Pyruvate  (cytosol)
   Genes: WP_061913066.1 or WP_061917217.1

3. Aspartate transaminase (ASPTA), EC 2.6.1.1
   2-Oxoglutarate + L-Aspartate <-> L-Glutamate + Oxaloacetate  (cytosol)
   Genes: WP_061916997.1 or WP_061917217.1

4. E L-alanine-alpha-keto acid aminotransferase (ASPTA6), EC 2.6.1.12
   L-Alanine + Oxaloacetate <-> L-Aspartate + Pyruvate  (cytosol)
   Genes: WP_061916997.1

5. Asparagine synthase (glutamine-hydrolysing) (ASNS1), EC 6.3.5.4
   L-Aspartate + ATP + L-Glutamine + H2O -> AMP + L-Asparagine + L-Glutamate + H+ + Diphosphate  (cytosol)
   Genes: WP_061912980.1 or WP_061916458.1 or WP_061916495.1

6. L-aspartase (ASPT), EC 4.3.1.1
   L-Aspartate -> Fumarate + Ammonium  (cytosol)
   Genes: WP_061917738.1

7. Aspartate semialdehyde dehydrogenase  irreversible (ASADi), EC 1.2.1.11
   4-Phospho-L-aspartate + H+ + NADPH -> L-Aspartate 4-semialdehyde + NADP+ + Phosphate  (cytosol)
   Genes: WP_061912805.1